A KEGG organism pathway
Organism: Ancylobacter pratisalsi (Prokaryotes > Bacteria > Alphaproteobacteria > Ancylobacter)
Derived from the reference map by orthology, which does not show that the pathway is active here.

Reactions:
  Ammonia => L-Glutamine. ATP + L-Glutamate + Ammonia <=> ADP + Orthophosphate + L-Glutamine (R00253, EC 6.3.1.2). Catalysed by glutamine synthetase: G3A50_04150, G3A50_07865, G3A50_11135, glnA (G3A50_18340).
  L-Glutamate <=> Ammonia. L-Glutamate + NAD+ + H2O <=> 2-Oxoglutarate + Ammonia + NADH + H+ (R00243, EC 1.4.1.2). Catalysed by glutamate dehydrogenase: G3A50_05755.
  L-Glutamate <=> Ammonia. L-Glutamate + NADP+ + H2O <=> 2-Oxoglutarate + Ammonia + NADPH + H+ (R00248, EC 1.4.1.13). Catalysed by glutamate synthase (NADPH) large chain: gltB (G3A50_05345); glutamate synthase (NADPH) small chain: G3A50_05350.
  L-Glutamine => L-Glutamate. 2 L-Glutamate + NADP+ <=> L-Glutamine + 2-Oxoglutarate + NADPH + H+ (R00114, EC 1.4.1.13). Catalysed by glutamate synthase (NADPH) large chain: gltB; glutamate synthase (NADPH) small chain: G3A50_05350.
  CO2 => HCO3-. HCO3- + H+ <=> CO2 + H2O (R10092, EC 4.2.1.1). Catalysed by carbonic anhydrase: G3A50_08365, G3A50_08610; carbonic anhydrase: G3A50_19215.
  Formamide => Ammonia + Formate. Formamide + H2O <=> Formate + Ammonia (R00524, EC 3.5.1.49). Catalysed by formamidase: G3A50_02690.
  Nitrile => Ammonia. Nitrile + 2 H2O <=> Carboxylate + Ammonia (R00540, EC 3.5.5.1). Catalysed by nitrilase: G3A50_11335, G3A50_13815.

The pathway described above: Nitrogen metabolism - Ancylobacter pratisalsi
KEGG pathway apra00910
Class: Metabolism > Energy metabolism
